Target: Clock
Organism: Mus musculus (translated from human by orthology)
Identifier: O08785
Protein name: Circadian locomoter output cycles protein kaput

Regulation collected from pathway and interaction resources:
- Bmal1 (Basic helix-loop-helix ARNT-like protein 1) inhibits Clock [BioGRID, Cui2007, HINT, HPRD, HuRI, IntAct, Lit-BM-17, SPIKE, Wang; PMID 19922678, 20551151, 26164627, 11018023, 11439184, 14701734, 23229515, 23555304, 28388406, 30287810, 33961781, 9989497, 31515488, 32296183, 9576906]
- Cry1 (Cryptochrome-1) inhibits Clock [HINT, Wang; PMID 23555304, 28388406, 32538895]
- Gsk3b (Glycogen synthase kinase-3 beta) inhibits Clock [PhosphoSite, SIGNOR, Sparser, iPTMnet; PMID 19946213, 33324245, 33846572]
- Cdk5 (Cyclin-dependent kinase 5) activates Clock [PhosphoSite, REACH, RLIMS-P, SIGNOR, Sparser, iPTMnet; PMID 24235147, 34814918]
- Signalling regulators without a cited paper, each inhibits Clock: Cry2, Nr1d1, Per2, Timeless [Wang]
- Signalling regulators without a cited paper, each activates (majority of sources) or inhibits Clock: Per1 [Cui2007, Wang]
- Ar (Androgen receptor) regulates transcription of Clock [HTRIdb; PMID 20610535]
- Kat2b (Histone acetyltransferase KAT2B) induces transcription of Clock [TRRUST; PMID 14645221]
- Nr1d1 (Nuclear receptor subfamily 1 group D member 1) represses transcription of Clock [ExTRI, NTNU.Curated, Pavlidis2021; PMID 21479263]
- Rai1 (Retinoic acid-induced protein 1) induces transcription of Clock [SIGNOR; PMID 22578325]
- Phosphorylation at Ser427 by Gsk3b [PhosphoSite, SIGNOR, Sparser; PMID 33324245, 33846572, 19946213]
- Phosphorylation at Thr451 by Cdk5 [PhosphoSite, REACH, SIGNOR, Sparser; PMID 24235147, 34814918]
- Phosphorylation at Thr461 by Cdk5 [PhosphoSite, REACH, RLIMS-P, SIGNOR, Sparser; PMID 24235147, 34814918]
- Phosphorylation at Thr843 by Map3k5 [PhosphoSite]
- Phosphorylation at Ser845 by Map3k5 [PhosphoSite]; Akt1 [PhosphoSite]
- Binding partners, no direction known: Bmal2 [HINT, HPRD, HuRI, IntAct, Lit-BM-17, SPIKE; PMID 11018023, 14701734, 33961781, 10864977, 32296183]; Cipc [HINT, Lit-BM-17; PMID 23555304, 33961781, 26186194]; Npas2 [HINT, Wang; PMID 23555304, 33961781]; Rara [Lit-BM-17, SPIKE; PMID 11439184]